A KEGG organism pathway
Organism: Apilactobacillus kunkeei (Prokaryotes > Bacteria > Bacilli > Apilactobacillus)
The steps and any description are KEGG's general ones. This genome's genes are matched to them by orthology.

Reaction sequence 1:
(1) L-Aspartate => 4-Phospho-L-aspartate. ATP + L-Aspartate <=> ADP + 4-Phospho-L-aspartate (R00480, EC 2.7.2.4). Catalysed by aspartate kinase: APS55_04325.
(2) 4-Phospho-L-aspartate => L-Aspartate 4-semialdehyde. L-Aspartate 4-semialdehyde + Orthophosphate + NADP+ <=> 4-Phospho-L-aspartate + NADPH + H+ (R02291, EC 1.2.1.11). Catalysed by aspartate-semialdehyde dehydrogenase: APS55_04360.
(3) L-Aspartate 4-semialdehyde <=> L-Homoserine. L-Homoserine + NAD+ <=> L-Aspartate 4-semialdehyde + NADH + H+ (R01773, EC 1.1.1.3). Catalysed by homoserine dehydrogenase: APS55_03335, APS55_02880. Alternatively: L-Homoserine + NADP+ <=> L-Aspartate 4-semialdehyde + NADPH + H+ (R01775, EC 1.1.1.3). Catalysed by homoserine dehydrogenase: APS55_03335, APS55_02880.
(4) L-Homoserine => O-Phospho-L-homoserine. ATP + L-Homoserine <=> ADP + O-Phospho-L-homoserine (R01771, EC 2.7.1.39). Catalysed by homoserine kinase: APS55_03325, APS55_01090.
(5) O-Phospho-L-homoserine => L-Threonine. O-Phospho-L-homoserine + H2O <=> L-Threonine + Orthophosphate (R01466, EC 4.2.3.1). Catalysed by threonine synthase: APS55_03330.

Further reactions:
  Glycine <=> L-Serine. 5,10-Methylenetetrahydrofolate + Glycine + H2O <=> Tetrahydrofolate + L-Serine (R00945, EC 2.1.2.1). Catalysed by glycine hydroxymethyltransferase: glyA (APS55_00105), glyA (APS55_01960).
  3-Phospho-D-glycerate <=> 3-Phosphonooxypyruvate. 3-Phospho-D-glycerate + NAD+ <=> 3-Phosphonooxypyruvate + NADH + H+ (R01513, EC 1.1.1.95). Catalysed by D-3-phosphoglycerate dehydrogenase / 2-oxoglutarate reductase: APS55_04210.
  2-Phospho-D-glycerate <=> 3-Phospho-D-glycerate (R01518, EC 5.4.2.11). Catalysed by 2,3-bisphosphoglycerate-dependent phosphoglycerate mutase: gpmA (APS55_01470), APS55_01060.

This pathway is Glycine, serine and threonine metabolism - Apilactobacillus kunkeei.
KEGG pathway lku00260
Class: Metabolism > Amino acid metabolism

Modules complete in this genome:
  Threonine biosynthesis, aspartate => homoserine => threonine (M00018)
